A KEGG organism pathway
Organism: Polymorphum gilvum (Prokaryotes > Bacteria > Alphaproteobacteria > Polymorphum)
Derived from the reference map by orthology, which does not show that the pathway is active here.

## Reaction sequence 1
1. D-Fructose 6-phosphate + D-Glyceraldehyde 3-phosphate <=> D-Erythrose 4-phosphate + D-Xylulose 5-phosphate (R01067, EC 2.2.1.1). Catalysed by transketolase: SL003B_0909, cbbT (SL003B_0990), SL003B_2450, SL003B_2451.
2. D-Erythrose 4-phosphate + D-Fructose 6-phosphate <=> Sedoheptulose 7-phosphate + D-Glyceraldehyde 3-phosphate. Sedoheptulose 7-phosphate + D-Glyceraldehyde 3-phosphate <=> D-Erythrose 4-phosphate + D-Fructose 6-phosphate (R08575, EC 2.2.1.2). Catalysed by transaldolase: SL003B_4220.
3. Sedoheptulose 7-phosphate + D-Glyceraldehyde 3-phosphate <=> D-Ribose 5-phosphate + D-Xylulose 5-phosphate (R01641, EC 2.2.1.1). Catalysed by transketolase: SL003B_0909, cbbT, SL003B_2450, SL003B_2451.
4. D-Xylulose 5-phosphate <=> D-Ribulose 5-phosphate. D-Ribulose 5-phosphate <=> D-Xylulose 5-phosphate (R01529, EC 5.1.3.1). Catalysed by ribulose-phosphate 3-epimerase: SL003B_0985.
5. D-Ribulose 5-phosphate <=> D-Ribose 5-phosphate. D-Ribose 5-phosphate <=> D-Ribulose 5-phosphate (R01056, EC 5.3.1.6). Catalysed by ribose 5-phosphate isomerase A: rpiA (SL003B_2757).

## Reaction sequence 2 (genes listed for only part of it)
1. beta-D-Glucose 6-phosphate => D-Glucono-1,5-lactone 6-phosphate. beta-D-Glucose 6-phosphate + NADP+ <=> D-Glucono-1,5-lactone 6-phosphate + NADPH + H+ (R02736, EC 1.1.1.363, 1.1.1.49). Catalysed by glucose-6-phosphate 1-dehydrogenase: SL003B_1457. Alternatively: beta-D-Glucose 6-phosphate + NAD+ <=> D-Glucono-1,5-lactone 6-phosphate + NADH + H+ (R10907, EC 1.1.1.363). Catalysed by glucose-6-phosphate 1-dehydrogenase: SL003B_1457.
2. D-Glucono-1,5-lactone 6-phosphate => 6-Phospho-D-gluconate. Reaction R02035. No gene is listed for this step.
3. 6-Phospho-D-gluconate => D-Ribulose 5-phosphate. Reaction R01528 or R10221. No gene is listed for this step.
4. D-Ribulose 5-phosphate <=> D-Xylulose 5-phosphate. Reaction R01529 (SL003B_0985), as in step 4 of reaction sequence 1.
5. From the product of step 3: D-Ribulose 5-phosphate <=> D-Ribose 5-phosphate. Reaction R01056 (rpiA), as in step 5 of reaction sequence 1.
6. D-Ribose 5-phosphate + D-Xylulose 5-phosphate <=> Sedoheptulose 7-phosphate + D-Glyceraldehyde 3-phosphate. Reaction R01641 (SL003B_0909, cbbT, SL003B_2450, SL003B_2451), as in step 3 of reaction sequence 1.
7. Sedoheptulose 7-phosphate + D-Glyceraldehyde 3-phosphate <=> D-Erythrose 4-phosphate + D-Fructose 6-phosphate. Reaction R08575 (SL003B_4220), as in step 2 of reaction sequence 1.
8. D-Erythrose 4-phosphate + D-Xylulose 5-phosphate <=> D-Fructose 6-phosphate + D-Glyceraldehyde 3-phosphate. Reaction R01067 (SL003B_0909, cbbT, SL003B_2450, SL003B_2451), as in step 1 of reaction sequence 1.
9. D-Fructose 6-phosphate <=> alpha-D-Glucose 6-phosphate. alpha-D-Glucose 6-phosphate <=> D-Fructose 6-phosphate (R13199, EC 5.3.1.9). Catalysed by glucose-6-phosphate isomerase: pgi (SL003B_1438).
10. alpha-D-Glucose 6-phosphate <=> beta-D-Glucose 6-phosphate (R02739, EC 5.3.1.9). Catalysed by glucose-6-phosphate isomerase: pgi.

## Further reactions
D-Fructose 1,6-bisphosphate <=> D-Glyceraldehyde 3-phosphate. D-Fructose 1,6-bisphosphate <=> Glycerone phosphate + D-Glyceraldehyde 3-phosphate (R01068, EC 4.1.2.13). Catalysed by fructose-bisphosphate aldolase, class II: SL003B_0904, SL003B_0989.
2-Dehydro-3-deoxy-6-phospho-D-gluconate <=> D-Glyceraldehyde 3-phosphate + Pyruvate (R05605, EC 4.1.2.14). Catalysed by 2-dehydro-3-deoxyphosphogluconate aldolase / (4S)-4-hydroxy-2-oxoglutarate aldolase: eda (SL003B_1456).
D-Ribose 5-phosphate <=> 5-Phospho-alpha-D-ribose 1-diphosphate. ATP + D-Ribose 5-phosphate <=> AMP + 5-Phospho-alpha-D-ribose 1-diphosphate (R01049, EC 2.7.6.1). Catalysed by ribose-phosphate pyrophosphokinase: SL003B_1095, SL003B_1191.
2-Dehydro-3-deoxy-D-gluconate => 2-Dehydro-3-deoxy-6-phospho-D-gluconate. ATP + 2-Dehydro-3-deoxy-D-gluconate <=> ADP + 2-Dehydro-3-deoxy-6-phospho-D-gluconate (R01541, EC 2.7.1.45). Catalysed by 2-dehydro-3-deoxygluconokinase: SL003B_0454.
D-Fructose 1,6-bisphosphate => D-Fructose 6-phosphate. D-Fructose 1,6-bisphosphate + H2O <=> D-Fructose 6-phosphate + Orthophosphate (R00762, EC 3.1.3.11). Catalysed by fructose-1,6-bisphosphatase I: SL003B_0992; fructose-1,6-bisphosphatase II / sedoheptulose-1,7-bisphosphatase: glpX (SL003B_2658).
alpha-D-Glucose 6-phosphate <=> beta-D-Fructose 6-phosphate (R02740, EC 5.3.1.9). Catalysed by glucose-6-phosphate isomerase: pgi.
D-Glycerate => 2-Phospho-D-glycerate. D-Glycerate + ATP <=> 2-Phospho-D-glycerate + ADP (R08572, EC 2.7.1.165). Catalysed by glycerate 2-kinase: Putative hydroxypyruvate reductase (SL003B_0865).
D-Ribose <=> D-Ribose 5-phosphate. ATP + D-Ribose <=> ADP + D-Ribose 5-phosphate (R01051, EC 2.7.1.15). Catalysed by ribokinase: SL003B_3678.
alpha-D-Ribose 1-phosphate <=> D-Ribose 5-phosphate (R01057, EC 5.4.2.2, 5.4.2.7). Catalysed by phosphopentomutase: deoB (SL003B_3684); phosphomannomutase / phosphoglucomutase: SL003B_3676.
beta-D-Glucose <=> D-Glucono-1,5-lactone. beta-D-Glucose + NAD+ <=> D-Glucono-1,5-lactone + NADH + H+ (R01520, EC 1.1.1.47). Catalysed by glucose 1-dehydrogenase: SL003B_0890.
beta-D-Glucose <=> D-Glucono-1,5-lactone. beta-D-Glucose + NADP+ <=> D-Glucono-1,5-lactone + NADPH + H+ (R01521, EC 1.1.1.47). Catalysed by glucose 1-dehydrogenase: SL003B_0890.
2-Deoxy-D-ribose 1-phosphate <=> 2-Deoxy-D-ribose 5-phosphate (R02749, EC 5.4.2.7). Catalysed by phosphopentomutase: deoB.
2-Deoxy-D-ribose 5-phosphate <=> D-Glyceraldehyde 3-phosphate. 2-Deoxy-D-ribose 5-phosphate <=> D-Glyceraldehyde 3-phosphate + Acetaldehyde (R01066, EC 4.1.2.4). Catalysed by deoxyribose-phosphate aldolase: deoC (SL003B_3686).
Deoxyribose <=> 2-Deoxy-D-ribose 5-phosphate. 2-Deoxy-D-ribose 5-phosphate + ADP <=> Deoxyribose + ATP (R02750, EC 2.7.1.15). Catalysed by ribokinase: SL003B_3678.
D-Ribose 1,5-bisphosphate => 5-Phospho-alpha-D-ribose 1-diphosphate. D-Ribose 1,5-bisphosphate + ATP <=> 5-Phospho-alpha-D-ribose 1-diphosphate + ADP (R06836, EC 2.7.4.23). Catalysed by ribose 1,5-bisphosphokinase: SL003B_0420.

## Compounds on the reference map, across all species
Pyruvate; D-Glucose; D-Fructose 6-phosphate; D-Ribose 5-phosphate; D-Glyceraldehyde 3-phosphate; 5-Phospho-alpha-D-ribose 1-diphosphate; D-Ribose; 3-Phospho-D-glycerate; D-Glucono-1,5-lactone; D-Ribulose 5-phosphate; 2-Dehydro-3-deoxy-D-gluconate; beta-D-Glucose; D-Xylulose 5-phosphate; D-Gluconic acid; D-Glycerate; D-Erythrose 4-phosphate; 6-Phospho-D-gluconate; D-Fructose 1,6-bisphosphate; D-Glyceraldehyde; alpha-D-Ribose 1-phosphate; 2-Phospho-D-glycerate; alpha-D-Glucose 6-phosphate; 2-Deoxy-D-ribose 1-phosphate; 2-Deoxy-D-ribose 5-phosphate; D-Ribose 1,5-bisphosphate; beta-D-Glucose 6-phosphate; D-Ribulose 1,5-bisphosphate; 6-Phospho-2-dehydro-D-gluconate; D-Glucono-1,5-lactone 6-phosphate; Deoxyribose; Sedoheptulose; 2-Amino-2-deoxy-D-gluconate; 2-Dehydro-3-deoxy-6-phospho-D-gluconate; Sedoheptulose 7-phosphate; D-arabino-Hex-3-ulose 6-phosphate; 2-Keto-D-gluconic acid; D-Glucosaminate-6-phosphate

Name of this pathway: Pentose phosphate pathway - Polymorphum gilvum
KEGG pathway pgv00030
Class: Metabolism > Carbohydrate metabolism

The pentose phosphate pathway is a process of glucose turnover that produces NADPH as reducing equivalents and pentoses as essential parts of nucleotides. There are two different phases in the pathway. One is irreversible oxidative phase in which glucose-6P is converted to ribulose-5P by oxidative decarboxylation, and NADPH is generated. The other is reversible non-oxidative phase in which phosphorylated sugars are interconverted to generate xylulose-5P, ribulose-5P, and ribose-5P. Phosphoribosyl pyrophosphate (PRPP) formed from ribose-5P is an activated compound used in the biosynthesis of histidine and purine/pyrimidine nucleotides. This pathway map also shows the Entner-Doudoroff pathway where 6-P-gluconate is dehydrated and then cleaved into pyruvate and glyceraldehyde-3P.

## Modules complete in this genome
Glucuronate degradation, glucuronate => pyruvate + glyceraldehyde-3P (M00061)
PRPP biosynthesis, ribose-5P => PRPP (M00005)
Pentose phosphate pathway, non-oxidative phase, fructose-6P => ribose-5P (M00007)

## Related pathways
Glycolysis / Gluconeogenesis; Pentose and glucuronate interconversions; Galactose metabolism; Purine metabolism; Pyrimidine metabolism; Histidine metabolism; Glyoxylate and dicarboxylate metabolism; Vitamin B6 metabolism
